Organism: Catenulispora acidiphila DSM 44928. Proteins placed by automatic annotation (unreviewed entries).

Other members. Genes: Caci_1809 (C7QD20), Caci_4293 (C7QJR9)

Pathway: mycobactin biosynthesis (siderophore biosynthesis) in Catenulispora acidiphila DSM 44928.
